Arginine and proline metabolism in Caulobacter henricii CB4
Subsystem of EMBL GEMs Caulobacter henricii CB4, a genome-scale metabolic model of Caulobacter henricii CB4. It holds 29 reactions and 26 genes.
The model file names no subsystems; reactions are grouped by the subsystem or pathway that their identifiers have in BiGG, VMH, KEGG or MetaCyc, so a group may be only a fragment of its pathway.

1. 4-aminobutyrate transaminase, EC 2.6.1.19
   4-Aminobutanoate + 2-Oxoglutarate -> L-Glutamate + Succinic semialdehyde  (cytosol)
   Genes: WP_062149146.1 or WP_084745926.1

2. N-acetylglutamate synthase, EC 2.3.1.1
   Acetyl-CoA + L-Glutamate -> N-Acetyl-L-glutamate + CoA + H+  (cytosol)
   Genes: WP_062144206.1

3. Acetylglutamate kinase, EC 2.7.2.8
   N-Acetyl-L-glutamate + ATP -> N-Acetyl-L-glutamyl 5-phosphate + ADP  (cytosol)
   Genes: WP_062149879.1

4. N-acetyl-g-glutamyl-phosphate reductase, EC 1.2.1.38
   N-Acetyl-L-glutamate 5-semialdehyde + NADP+ + Phosphate <-> N-Acetyl-L-glutamyl 5-phosphate + H+ + NADPH  (cytosol)
   Genes: WP_062146808.1

5. Acetylornithine transaminase, EC 2.6.1.11
   N2-Acetyl-L-ornithine + 2-Oxoglutarate <-> N-Acetyl-L-glutamate 5-semialdehyde + L-Glutamate  (cytosol)
   Genes: WP_084745926.1

6. N-acetylornithine deacetylase
   N-Acetyl-L-glutamate 5-semialdehyde + H2O -> Acetate + L-Glutamate 5-semialdehyde  (cytosol)
   Genes: WP_062149421.1 or WP_062150623.1

7. L-glutamate 5-semialdehyde dehydratase (spontaneous)
   L-Glutamate 5-semialdehyde -> 1-Pyrroline-5-carboxylate + H+ + H2O  (cytosol)
   Genes: none (spontaneous)

8. 1-pyrroline-5-carboxylate dehydrogenase, EC 1.5.1.12
   1-Pyrroline-5-carboxylate + 2 H2O + NAD+ -> L-Glutamate + H+ + NADH  (cytosol)
   Genes: WP_062148737.1

9. Glutamate 5-kinase, EC 2.7.2.11
   ATP + L-Glutamate -> ADP + L-Glutamate 5-phosphate  (cytosol)
   Genes: WP_062149791.1

10. Glutamate-5-semialdehyde dehydrogenase, EC 1.2.1.41
   L-Glutamate 5-phosphate + H+ + NADPH -> L-Glutamate 5-semialdehyde + NADP+ + Phosphate  (cytosol)
   Genes: WP_062149973.1

11. Pyrroline-5-carboxylate reductase, EC 1.5.1.2
   1-Pyrroline-5-carboxylate + 2 H+ + NADPH -> NADP+ + L-Proline  (cytosol)
   Genes: WP_062143468.1

12. Proline dehydrogenase, EC 1.5.99.8
   FAD + L-Proline -> 1-Pyrroline-5-carboxylate + FADH2 + H+  (cytosol)
   Genes: WP_062148737.1

13. Succinate-semialdehyde dehydrogenase (NAD), EC 1.2.1.24
   H2O + NAD+ + Succinic semialdehyde -> 2 H+ + NADH + Succinate  (cytosol)
   Genes: WP_062149148.1

14. Succinate-semialdehyde dehydrogenase (NADP), EC 1.2.1.79
   H2O + NADP+ + Succinic semialdehyde -> 2 H+ + NADPH + Succinate  (cytosol)
   Genes: WP_062143519.1 or WP_062149148.1

15. Acetylornithine deacetylase, EC 3.5.1.16
   N2-Acetyl-L-ornithine + H2O -> Acetate + Ornithine  (cytosol)
   Genes: WP_062149421.1 or WP_062150623.1

16. Ornithine carbamoyltransferase, EC 2.1.3.3
   Carbamoyl phosphate + Ornithine <-> L-Citrulline + H+ + Phosphate  (cytosol)
   Genes: WP_062147199.1

17. Argininosuccinate synthase, EC 6.3.4.5
   L-Aspartate + ATP + L-Citrulline -> AMP + N(omega)-(L-Arginino)succinate + H+ + Diphosphate  (cytosol)
   Genes: WP_062150223.1

18. Argininosuccinate lyase, EC 4.3.2.1
   N(omega)-(L-Arginino)succinate <-> L-Arginine + Fumarate  (cytosol)
   Genes: WP_062151588.1

19. Arginine succinyltransferase, EC 2.3.1.109
   L-Arginine + Succinyl-CoA -> CoA + H+ + N2-Succinyl-L-arginine  (cytosol)
   Genes: WP_062146123.1

20. Succinylarginine dihydrolase, EC 3.5.3.23
   2 H+ + 2 H2O + N2-Succinyl-L-arginine -> CO2 + 2 Ammonium + N2-Succinyl-L-ornithine  (cytosol)
   Genes: WP_062146128.1 or WP_084745926.1

21. Succinylornithine transaminase, EC 2.6.1.81
   2-Oxoglutarate + N2-Succinyl-L-ornithine -> L-Glutamate + N2-Succinyl-L-glutamate 5-semialdehyde  (cytosol)
   Genes: WP_062146128.1 or WP_084745926.1

22. Succinylglutamic semialdehyde dehydrogenase, EC 1.2.1.71
   H2O + NAD+ + N2-Succinyl-L-glutamate 5-semialdehyde -> 2 H+ + NADH + N2-Succinyl-L-glutamate  (cytosol)
   Genes: WP_062146125.1

23. Succinylglutamate desuccinylase, EC 3.5.1.96
   H2O + N2-Succinyl-L-glutamate -> L-Glutamate + Succinate  (cytosol)

24. Ornithine Decarboxylase, EC 4.1.1.17
   H+ + Ornithine -> CO2 + Putrescine  (cytosol)
   Genes: WP_062149652.1

25. Ornithine transaminase, EC 2.6.1.13
   2-Oxoglutarate + Ornithine -> L-Glutamate + L-Glutamate 5-semialdehyde  (cytosol)
   Genes: WP_084745926.1

26. Aminopeptidase (pro-gly)
   H2O + L-Prolinylglycine -> Glycine + L-Proline  (cytosol)
   Genes: WP_062146256.1 or WP_062147852.1 or WP_062148907.1

27. Carbamoyl-phosphate synthase (glutamine-hydrolysing), EC 6.3.5.5
   2 ATP + L-Glutamine + H2O + Bicarbonate -> 2 ADP + Carbamoyl phosphate + L-Glutamate + 2 H+ + Phosphate  (cytosol)
   Genes: WP_062148746.1 or WP_062151697.1 or (WP_062148746.1 and WP_062151697.1)

28. Glutathionylspermidine amidase, EC 3.5.1.-, 3.5.1.78
   Glutathionylspermidine + H2O -> Reduced glutathione + Spermidine  (cytosol)
   Genes: WP_062146172.1

29. Glutathionylspermidine synthetase, EC 6.3.1.8, 6.3.1.9
   ATP + Reduced glutathione + Spermidine -> ADP + Glutathionylspermidine + H+ + Phosphate  (cytosol)
   Genes: WP_062146172.1

Genes: WP_062149146.1, WP_084745926.1, WP_062149879.1, WP_062144206.1, WP_062149421.1, WP_062150623.1, WP_062146808.1, WP_062146256.1, WP_062147852.1, WP_062148907.1, WP_062151588.1, WP_062150223.1, WP_062146123.1, WP_062148746.1, WP_062151697.1, WP_062149973.1, WP_062149791.1, WP_062146172.1, WP_062147199.1, WP_062149652.1, WP_062148737.1, WP_062143468.1, WP_062146128.1, WP_062146125.1, WP_062149148.1, WP_062143519.1